EMBL GEMs Actinoplanes derwentensis DSM 43941: Cell Envelope Biosynthesis
Organism: Actinoplanes derwentensis DSM 43941
107 reactions and 61 genes.
The model file names no subsystems; reactions are grouped by the subsystem or pathway that their identifiers have in BiGG, VMH, KEGG or MetaCyc, so a group may be only a fragment of its pathway.

- Acetoacetyl-ACP + H+ + NADPH <-> (3R)-3-Hydroxyacyl-[acyl-carrier protein] + NADP+ in the cytosol. 3-oxoacyl-[acyl-carrier-protein] reductase (n-C4:0) (EC 1.1.1.100), encoded by WP_092541254.1 or WP_092545885.1 or WP_092552985.1 or WP_092557808.1.
- (3R)-3-Hydroxyacyl-[acyl-carrier protein] -> But-2-enoyl-[acyl-carrier protein] + H2O in the cytosol. 3-hydroxyacyl-[acyl-carrier-protein] dehydratase (n-C4:0) (EC 4.2.1.58), no gene assigned.
- But-2-enoyl-[acyl-carrier protein] + H+ + NADH -> Butyryl-ACP (n-C4:0ACP) + NAD+ in the cytosol. Enoyl-[acyl-carrier-protein] reductase (NADH) (n-C4:0) (EC 2.3.1.-), encoded by WP_092546226.1.
- Butyryl-ACP (n-C4:0ACP) + H+ + Malonyl-[acyl-carrier protein] -> 3-Oxohexanoyl-[acyl-carrier protein] + Acyl carrier protein + CO2 in the cytosol. 3-oxoacyl-[acyl-carrier-protein] synthase (n-C6:0) (EC 2.3.1.86), encoded by WP_092547089.1 or WP_092547682.1 or WP_092554644.1 or WP_092556501.1.
- 3-Oxohexanoyl-[acyl-carrier protein] + H+ + NADPH <-> (R)-3-Hydroxyhexanoyl-[acyl-carrier protein] + NADP+ in the cytosol. 3-oxoacyl-[acyl-carrier-protein] reductase (n-C6:0) (EC 2.3.1.86), encoded by WP_092541254.1 or WP_092545885.1 or WP_092552985.1 or WP_092557808.1.
- (R)-3-Hydroxyhexanoyl-[acyl-carrier protein] -> H2O + Trans-Hex-2-enoyl-[acyl-carrier protein] in the cytosol. 3-hydroxyacyl-[acyl-carrier-protein] dehydratase (n-C6:0) (EC 4.2.1.59), no gene assigned.
- H+ + NADH + Trans-Hex-2-enoyl-[acyl-carrier protein] -> Hexanoyl-ACP (n-C6:0ACP) + NAD+ in the cytosol. Enoyl-[acyl-carrier-protein] reductase (NADH) (n-C6:0) (EC 2.3.1.-), encoded by WP_092546226.1.
- H+ + Hexanoyl-ACP (n-C6:0ACP) + Malonyl-[acyl-carrier protein] -> 3-Oxooctanoyl-[acyl-carrier protein] + Acyl carrier protein + CO2 in the cytosol. 3-oxoacyl-[acyl-carrier-protein] synthase (n-C8:0) (EC 2.3.1.86), encoded by WP_092547089.1 or WP_092547682.1 or WP_092554644.1 or WP_092556501.1.
- 3-Oxooctanoyl-[acyl-carrier protein] + H+ + NADPH <-> (R)-3-Hydroxyoctanoyl-[acyl-carrier protein] + NADP+ in the cytosol. 3-oxoacyl-[acyl-carrier-protein] reductase (n-C8:0) (EC 2.3.1.86), encoded by WP_092541254.1 or WP_092545885.1 or WP_092552985.1 or WP_092557808.1.
- Acyl carrier protein + ATP + Tetradecanoate (n-C14:0) -> AMP + Myristoyl-ACP (n-C14:0ACP) + Diphosphate in the cytosol. Acyl-[acyl-carrier-protein] synthetase (n-C14:0) (EC 6.2.1.20), encoded by WP_092549220.1.
- H+ + Malonyl-[acyl-carrier protein] + Myristoyl-ACP (n-C14:0ACP) -> 3-Oxohexadecanoyl-[acyl-carrier protein] + Acyl carrier protein + CO2 in the cytosol. 3-oxoacyl-[acyl-carrier-protein] synthase (n-C16:0) (EC 2.3.1.86), encoded by WP_092547089.1 or WP_092547682.1 or WP_092554644.1 or WP_092556501.1.
- 3-Oxohexadecanoyl-[acyl-carrier protein] + H+ + NADPH <-> R-3-hydroxypalmitoyl-[acyl-carrier protein] + NADP+ in the cytosol. 3-oxoacyl-[acyl-carrier-protein] reductase (n-C16:0) (EC 2.3.1.86), encoded by WP_092541254.1 or WP_092545885.1 or WP_092552985.1 or WP_092557808.1.
- R-3-hydroxypalmitoyl-[acyl-carrier protein] -> H2O + Trans-Hexadec-2-enoyl-[acyl-carrier protein] in the cytosol. 3-hydroxyacyl-[acyl-carrier-protein] dehydratase (n-C16:0) (EC 4.2.1.59), no gene assigned.
- H+ + NADH + Trans-Hexadec-2-enoyl-[acyl-carrier protein] -> NAD+ + Palmitoyl-ACP (n-C16:0ACP) in the cytosol. Enoyl-[acyl-carrier-protein] reductase (NADH) (n-C16:0) (EC 1.3.1.9), encoded by WP_092546226.1.
- H+ + Malonyl-[acyl-carrier protein] + Palmitoyl-ACP (n-C16:0ACP) -> 3-Oxooctadecanoyl-[acyl-carrier protein] + Acyl carrier protein + CO2 in the cytosol. 3-oxoacyl-[acyl-carrier-protein] synthase (n-C18:0) (EC 2.3.1.41), encoded by WP_092547089.1 or WP_092547682.1 or WP_092554644.1 or WP_092556501.1.
- 3-Oxooctadecanoyl-[acyl-carrier protein] + H+ + NADPH <-> (R)-3-Hydroxyoctadecanoyl-[acyl-carrier protein] + NADP+ in the cytosol. 3-oxoacyl-[acyl-carrier-protein] reductase (n-C18:0) (EC 1.1.1.100), encoded by WP_092541254.1 or WP_092545885.1 or WP_092552985.1 or WP_092557808.1.
- (R)-3-Hydroxyoctadecanoyl-[acyl-carrier protein] -> H2O + Trans-octadec-2-enoyl-[acyl-carrier protein] in the cytosol. 3-hydroxyacyl-[acyl-carrier-protein] dehydratase (n-C18:0) (EC 4.2.1.61), no gene assigned.
- H+ + NADH + Trans-octadec-2-enoyl-[acyl-carrier protein] -> NAD+ + Octadecanoyl-ACP (n-C18:0ACP) in the cytosol. Enoyl-[acyl-carrier-protein] reductase (NADH) (n-C18:0) (EC 1.3.1.9), encoded by WP_092546226.1.
- Acyl carrier protein + ATP + Tetradecenoate (n-C14:1) -> AMP + Diphosphate + Cis-tetradec-7-enoyl-[acyl-carrier protein] (n-C14:1) in the cytosol. Acyl-[acyl-carrier-protein] synthetase  (n-C14:1) (EC 6.2.1.20), encoded by WP_092549220.1.
- H+ + Malonyl-[acyl-carrier protein] + Cis-tetradec-7-enoyl-[acyl-carrier protein] (n-C14:1) -> 3-oxo-cis-palm-9-eoyl-[acyl-carrier protein] + Acyl carrier protein + CO2 in the cytosol. 3-oxoacyl-[acyl-carrier-protein] synthase (n-C16:1) (EC 2.3.1.41), encoded by WP_092547089.1 or WP_092547682.1 or WP_092554644.1.
- 3-oxo-cis-palm-9-eoyl-[acyl-carrier protein] + H+ + NADPH -> (R)-3-hydroxy-cis-palm-9-eoyl-[acyl-carrier protein] + NADP+ in the cytosol. 3-oxoacyl-[acyl-carrier-protein] reductase (n-C16:1) (EC 1.1.1.100), encoded by WP_092541254.1 or WP_092545885.1 or WP_092552985.1 or WP_092557808.1.
- (R)-3-hydroxy-cis-palm-9-eoyl-[acyl-carrier protein] -> H2O + Trans-3-cis-9-palmitoleoyl-[acyl-carrier protein] in the cytosol. 3-hydroxyacyl-[acyl-carrier-protein] dehydratase (n-C16:1) (EC 4.2.1.61), no gene assigned.
- H+ + NADH + Trans-3-cis-9-palmitoleoyl-[acyl-carrier protein] -> Cis-hexadec-9-enoyl-[acyl-carrier protein] (n-C16:1) + NAD+ in the cytosol. Enoyl-[acyl-carrier-protein] reductase (NADH) (n-C16:1) (EC 1.3.1.9), encoded by WP_092546226.1.
- H+ + Cis-hexadec-9-enoyl-[acyl-carrier protein] (n-C16:1) + Malonyl-[acyl-carrier protein] -> 3-oxo-cis-vacc-11-enoyl-[acyl-carrier protein] + Acyl carrier protein + CO2 in the cytosol. 3-oxoacyl-[acyl-carrier-protein] synthase (n-C18:1) (EC 2.3.1.179), encoded by WP_092547089.1 or WP_092547682.1 or WP_092554644.1 or WP_092556501.1.
- 3-oxo-cis-vacc-11-enoyl-[acyl-carrier protein] + H+ + NADPH -> (R)-3-hydroxy-cis-vacc-11-enoyl-[acyl-carrier protein] + NADP+ in the cytosol. 3-oxoacyl-[acyl-carrier-protein] reductase (n-C18:1) (EC 1.1.1.100), encoded by WP_092541254.1 or WP_092545885.1 or WP_092552985.1 or WP_092557808.1.
- (R)-3-hydroxy-cis-vacc-11-enoyl-[acyl-carrier protein] -> H2O + Trans-3-cis-11-vacceoyl-[acyl-carrier protein] in the cytosol. 3-hydroxyacyl-[acyl-carrier-protein] dehydratase (n-C18:1) (EC 4.2.1.61), no gene assigned.
- H+ + NADH + Trans-3-cis-11-vacceoyl-[acyl-carrier protein] -> NAD+ + Cis-octadec-11-enoyl-[acyl-carrier protein] (n-C18:1) in the cytosol. Enoyl-[acyl-carrier-protein] reductase (NADH) (n-C18:1) (EC 1.3.1.9), encoded by WP_092546226.1.
- Acyl carrier protein + ATP + Hexadecanoate (n-C16:0) -> AMP + Palmitoyl-ACP (n-C16:0ACP) + Diphosphate in the cytosol. Acyl-[acyl-carrier-protein] synthetase  (n-C16:0) (EC 6.2.1.20), encoded by WP_092549220.1.
- Acyl carrier protein + ATP + Hexadecenoate (n-C16:1) -> AMP + Cis-hexadec-9-enoyl-[acyl-carrier protein] (n-C16:1) + Diphosphate in the cytosol. Acyl-[acyl-carrier-protein] synthetase  (n-C16:1), encoded by WP_092549220.1.
- Acyl carrier protein + ATP + Octadecenoate (n-C18:1) -> AMP + Cis-octadec-11-enoyl-[acyl-carrier protein] (n-C18:1) + Diphosphate in the cytosol. Acyl-[acyl-carrier-protein] synthetase  (n-C18:1), encoded by WP_092549220.1.
- Acyl carrier protein + ATP + Octadecanoate (n-C18:0) -> AMP + Octadecanoyl-ACP (n-C18:0ACP) + Diphosphate in the cytosol. Acyl-[acyl-carrier-protein] synthetase  (n-C18:0) (EC 6.2.1.20), encoded by WP_092549220.1.
- Acyl carrier protein + ATP + Dodecanoate (n-C12:0) -> AMP + Dodecanoyl-ACP (n-C12:0ACP) + Diphosphate in the cytosol. Acyl-[acyl-carrier-protein] synthetase  (n-C12:0) (EC 6.2.1.), encoded by WP_092549220.1.
- Dodecanoyl-ACP (n-C12:0ACP) + H+ + Malonyl-[acyl-carrier protein] -> 3-Oxotetradecanoyl-[acyl-carrier protein] + Acyl carrier protein + CO2 in the cytosol. 3-oxoacyl-[acyl-carrier-protein] synthase (n-C14:0) (EC 2.3.1.86), encoded by WP_092547089.1 or WP_092547682.1 or WP_092554644.1 or WP_092556501.1.
- 3-Oxotetradecanoyl-[acyl-carrier protein] + H+ + NADPH <-> (R)-3-Hydroxytetradecanoyl-[acyl-carrier protein] + NADP+ in the cytosol. 3-oxoacyl-[acyl-carrier-protein] reductase (n-C14:0) (EC 2.3.1.86), encoded by WP_092541254.1 or WP_092545885.1 or WP_092552985.1 or WP_092557808.1.
- Acyl carrier protein + ATP + Decanoate (n-C10:0) -> AMP + Decanoyl-ACP (n-C10:0ACP) + Diphosphate in the cytosol. Acyl-[acyl-carrier-protein] synthetase  (n-C10:0) (EC 6.2.1.20), encoded by WP_092549220.1.
- Decanoyl-ACP (n-C10:0ACP) + H+ + Malonyl-[acyl-carrier protein] -> 3-Oxododecanoyl-[acyl-carrier protein] + Acyl carrier protein + CO2 in the cytosol. 3-oxoacyl-[acyl-carrier-protein] synthase (n-C12:0) (EC 2.3.1.86), encoded by WP_092547089.1 or WP_092547682.1 or WP_092554644.1 or WP_092556501.1.
- 3-Oxododecanoyl-[acyl-carrier protein] + H+ + NADPH <-> (R)-3-Hydroxydodecanoyl-[acyl-carrier protein] + NADP+ in the cytosol. 3-oxoacyl-[acyl-carrier-protein] reductase (n-C12:0) (EC 2.3.1.86), encoded by WP_092541254.1 or WP_092545885.1 or WP_092552985.1 or WP_092557808.1.
- Acyl carrier protein + ATP + Octanoate (n-C8:0) -> AMP + Octanoyl-ACP (n-C8:0ACP) + Diphosphate in the cytosol. Acyl-[acyl-carrier-protein] synthetase  (n-C8:0) (EC 6.2.1.), encoded by WP_092549220.1.
- H+ + Malonyl-[acyl-carrier protein] + Octanoyl-ACP (n-C8:0ACP) -> 3-Oxodecanoyl-[acyl-carrier protein] + Acyl carrier protein + CO2 in the cytosol. 3-oxoacyl-[acyl-carrier-protein] synthase (n-C10:0) (EC 2.3.1.86), encoded by WP_092547089.1 or WP_092547682.1 or WP_092554644.1 or WP_092556501.1.
- 3-Oxodecanoyl-[acyl-carrier protein] + H+ + NADPH <-> (R)-3-Hydroxydecanoyl-[acyl-carrier protein] + NADP+ in the cytosol. 3-oxoacyl-[acyl-carrier-protein] reductase (n-C10:0) (EC 2.3.1.86), encoded by WP_092541254.1 or WP_092545885.1 or WP_092552985.1 or WP_092557808.1.
- (R)-3-Hydroxydecanoyl-[acyl-carrier protein] -> H2O + Trans-Dec-2-enoyl-[acyl-carrier protein] in the cytosol. 3-hydroxyacyl-[acyl-carrier-protein] dehydratase (n-C10:0) (EC 4.2.1.59), no gene assigned.
- H+ + NADH + Trans-Dec-2-enoyl-[acyl-carrier protein] -> Decanoyl-ACP (n-C10:0ACP) + NAD+ in the cytosol. Enoyl-[acyl-carrier-protein] reductase (NADH) (n-C10:0) (EC 2.3.1.-), encoded by WP_092546226.1.
- Trans-Dec-2-enoyl-[acyl-carrier protein] <-> Cis-dec-3-enoyl-[acyl-carrier protein] (n-C10:1) in the cytosol. Trans-2-decenoyl-ACP isomerase, no gene assigned.
- Cis-dec-3-enoyl-[acyl-carrier protein] (n-C10:1) + H+ + Malonyl-[acyl-carrier protein] -> 3-oxo-cis-dodec-5-enoyl-[acyl-carrier protein] + Acyl carrier protein + CO2 in the cytosol. 3-oxoacyl-[acyl-carrier-protein] synthase (n-C12:1) (EC 2.3.1.41), encoded by WP_092547089.1 or WP_092547682.1 or WP_092554644.1.
- 3-oxo-cis-dodec-5-enoyl-[acyl-carrier protein] + H+ + NADPH -> (R)-3-hydroxy-cis-dodec-5-enoyl-[acyl-carrier protein] + NADP+ in the cytosol. 3-oxoacyl-[acyl-carrier-protein] reductase (n-C12:1) (EC 1.1.1.100), encoded by WP_092541254.1 or WP_092545885.1 or WP_092552985.1 or WP_092557808.1.
- (R)-3-hydroxy-cis-dodec-5-enoyl-[acyl-carrier protein] -> H2O + Trans-3-cis-5-dodecenoyl-[acyl-carrier protein] in the cytosol. 3-hydroxyacyl-[acyl-carrier-protein] dehydratase (n-C12:1) (EC 4.2.1.61), no gene assigned.
- H+ + NADH + Trans-3-cis-5-dodecenoyl-[acyl-carrier protein] -> Cis-dodec-5-enoyl-[acyl-carrier protein] (n-C12:1) + NAD+ in the cytosol. Enoyl-[acyl-carrier-protein] reductase (NADH) (n-C12:1) (EC 1.3.1.9), encoded by WP_092546226.1.
- Cis-dodec-5-enoyl-[acyl-carrier protein] (n-C12:1) + H+ + Malonyl-[acyl-carrier protein] -> 3-oxo-cis-myristol-7-eoyl-[acyl-carrier protein] + Acyl carrier protein + CO2 in the cytosol. 3-oxoacyl-[acyl-carrier-protein] synthase (n-C14:1) (EC 2.3.1.41), encoded by WP_092547089.1 or WP_092547682.1 or WP_092554644.1.
- 3-oxo-cis-myristol-7-eoyl-[acyl-carrier protein] + H+ + NADPH -> (R)-3-hydroxy-cis-myristol-7-eoyl-[acyl-carrier protein] + NADP+ in the cytosol. 3-oxoacyl-[acyl-carrier-protein] reductase (n-C14:1) (EC 1.1.1.100), encoded by WP_092541254.1 or WP_092545885.1 or WP_092552985.1 or WP_092557808.1.
- (R)-3-hydroxy-cis-myristol-7-eoyl-[acyl-carrier protein] -> H2O + Trans-3-cis-7-myristoleoyl-[acyl-carrier protein] in the cytosol. 3-hydroxyacyl-[acyl-carrier-protein] dehydratase (n-C14:1) (EC 4.2.1.61), no gene assigned.
- H+ + NADH + Trans-3-cis-7-myristoleoyl-[acyl-carrier protein] -> NAD+ + Cis-tetradec-7-enoyl-[acyl-carrier protein] (n-C14:1) in the cytosol. Enoyl-[acyl-carrier-protein] reductase (NADH) (n-C14:1) (EC 1.3.1.9), encoded by WP_092546226.1.
- 2 D-Alanine + ATP <-> ADP + D-Alanyl-D-alanine + H+ + Phosphate in the cytosol. D-alanine-D-alanine ligase (reversible) (EC 6.3.2.4), encoded by WP_092548185.1 or WP_092550314.1 or WP_092553377.1.
- D-Alanyl-D-alanine + ATP + UDP-N-acetylmuramoyl-L-alanyl-D-gamma-glutamyl-meso-2,6-diaminopimelate -> ADP + H+ + Phosphate + UDP-N-acetylmuramoyl-L-alanyl-D-glutamyl-meso-2,6-diaminopimeloyl-D-alanyl-D-alanine in the cytosol. UDP-N-acetylmuramoyl-L-alanyl-D-glutamyl-meso-2,6-diaminopimeloyl-D-alanyl-D-alanine synthetase (EC 6.3.2.10), encoded by WP_092546895.1.
- Undecaprenyl phosphate + UDP-N-acetylmuramoyl-L-alanyl-D-glutamyl-meso-2,6-diaminopimeloyl-D-alanyl-D-alanine -> Undecaprenyl-diphospho-N-acetylmuramoyl-L-alanyl-D-glutamyl-meso-2,6-diaminopimeloyl-D-alanyl-D-alanine + UMP in the cytosol. Phospho-N-acetylmuramoyl-pentapeptide-transferase (meso-2,6-diaminopimelate) (EC 2.7.8.13), encoded by WP_092546894.1.
- UDP-N-acetyl-D-glucosamine + Undecaprenyl-diphospho-N-acetylmuramoyl-L-alanyl-D-glutamyl-meso-2,6-diaminopimeloyl-D-alanyl-D-alanine -> H+ + Undecaprenyl-diphospho-N-acetylmuramoyl-(N-acetylglucosamine)-L-ala-D-glu-meso-2,6-diaminopimeloyl-D-ala-D-ala + UDP in the cytosol. UDP-N-acetylglucosamine-N-acetylmuramyl-(pentapeptide)pyrophosphoryl-undecaprenol N-acetylglucosamine transferase (EC 2.4.1.227), encoded by WP_092548168.1 or WP_092557599.1.
- Undecaprenyl-diphospho-N-acetylmuramoyl-(N-acetylglucosamine)-L-ala-D-glu-meso-2,6-diaminopimeloyl-D-ala-D-ala [cytosol] <-> Undecaprenyl-diphospho-N-acetylmuramoyl-(N-acetylglucosamine)-L-ala-D-glu-meso-2,6-diaminopimeloyl-D-ala-D-ala [extracellular space]. PBP substrate translocator, encoded by WP_092550103.1.
- Two linked disacharide pentapeptide murein units (uncrosslinked, middle of chain) + Undecaprenyl-diphospho-N-acetylmuramoyl-(N-acetylglucosamine)-L-ala-D-glu-meso-2,6-diaminopimeloyl-D-ala-D-ala -> H+ + Three linked disacharide pentapeptide murein units (uncrosslinked, middle of chain) + Undecaprenyl diphosphate in the extracellular space. Murein polymerizing transglycosylase 2 (three linked units), encoded by WP_092541356.1.
- Three linked disacharide pentapeptide murein units (uncrosslinked, middle of chain) -> 2 D-Alanine + Three disacharide linked murein units (pentapeptide crosslinked tetrapeptide (A2pm->D-ala) tetrapeptide corsslinked tetrapeptide (A2pm->D-ala)) (middle of chain) in the extracellular space. Murein crosslinking transpeptidase 1A:(A2pm->D-ala) (periplasm), encoded by WP_092541356.1.
- 2 Undecaprenyl-diphospho-N-acetylmuramoyl-(N-acetylglucosamine)-L-ala-D-glu-meso-2,6-diaminopimeloyl-D-ala-D-ala -> 2 H+ + Two linked disacharide pentapeptide murein units (uncrosslinked, middle of chain) + 2 Undecaprenyl diphosphate in the extracellular space. Murein polymerizing transglycosylase, encoded by WP_092541356.1.
- Two linked disacharide pentapeptide murein units (uncrosslinked, middle of chain) -> D-Alanine + Two disacharide linked murein units, pentapeptide crosslinked tetrapeptide (A2pm->D-ala) (middle of chain) in the extracellular space. Murein crosslinking transpeptidase 1A:(A2pm->D-ala) (periplasm), encoded by WP_092541356.1.
- Two linked disacharide pentapeptide murein units (uncrosslinked, middle of chain) -> D-Alanyl-D-alanine + Two disacharide linked murein units, pentapeptide corsslinked tripeptide (A2pm->A2pm) (middle of chain) in the extracellular space. Murein crosslinking transpeptidase 1B:(A2pm->A2pm) (periplasm), encoded by WP_092541356.1.
- Ethanolamine -> Acetaldehyde + Ammonium in the cytosol. Ethanolamine ammonia-lyase (EC 4.3.1.7), no gene assigned.
- ATP [cytosol] + CoA [cytosol] + Decanoate (n-C10:0) [periplasm] + H+ [periplasm] -> AMP [cytosol] + Decanoyl-CoA (n-C10:0CoA) [cytosol] + H+ [cytosol] + Diphosphate [cytosol]. Fatty-acid-CoA ligase (decanoate transport via vectoral Co-A coupling), encoded by WP_092546229.1 or WP_092555799.1 or WP_092555934.1.
- Decanoyl-CoA (n-C10:0CoA) + H2O -> CoA + Decanoate (n-C10:0) + H+ in the cytosol. Fatty-acid-CoA thioesterase (decanoate) (EC 3.1.2.2), encoded by WP_092546840.1.
- ATP [cytosol] + CoA [cytosol] + Dodecanoate (n-C12:0) [periplasm] + H+ [periplasm] -> AMP [cytosol] + Dodecanoyl-CoA (n-C12:0CoA) [cytosol] + H+ [cytosol] + Diphosphate [cytosol]. Fatty-acid-CoA ligase (dodecanoate transport via vectoral Co-A coupling), encoded by WP_092546229.1 or WP_092555799.1 or WP_092555934.1.
- Dodecanoyl-CoA (n-C12:0CoA) + H2O -> CoA + Dodecanoate (n-C12:0) + H+ in the cytosol. Fatty-acid-CoA thioesterase (dodecanoate) (EC 3.1.2.2), encoded by WP_092546840.1.
- ATP [cytosol] + CoA [cytosol] + H+ [periplasm] + Tetradecanoate (n-C14:0) [periplasm] -> AMP [cytosol] + H+ [cytosol] + Diphosphate [cytosol] + Tetradecanoyl-CoA (n-C14:0CoA) [cytosol]. Fatty-acid-CoA ligase (tetradecanoate transport via vectoral Co-A coupling), encoded by WP_092546229.1 or WP_092555799.1 or WP_092555934.1.
- H2O + Tetradecanoyl-CoA (n-C14:0CoA) -> CoA + H+ + Tetradecanoate (n-C14:0) in the cytosol. Fatty-acid-CoA thioesterase (tetradecanoate) (EC 3.1.2.2), encoded by WP_092543302.1 or WP_092546840.1.
- ATP [cytosol] + CoA [cytosol] + H+ [periplasm] + Tetradecenoate (n-C14:1) [periplasm] -> AMP [cytosol] + H+ [cytosol] + Diphosphate [cytosol] + Tetradecenoyl-CoA (n-C14:1CoA) [cytosol]. Fatty-acid-CoA ligase (tetradecenoate transport via vectoral Co-A coupling), encoded by WP_092546229.1 or WP_092555934.1.
- H2O + Tetradecenoyl-CoA (n-C14:1CoA) -> CoA + H+ + Tetradecenoate (n-C14:1) in the cytosol. Fatty-acid-CoA thioesterase (tetradecenoate), encoded by WP_092546840.1.
- ATP [cytosol] + CoA [cytosol] + H+ [periplasm] + Hexadecanoate (n-C16:0) [periplasm] -> AMP [cytosol] + H+ [cytosol] + Palmitoyl-CoA (n-C16:0CoA) [cytosol] + Diphosphate [cytosol]. Fatty-acid-CoA ligase (hexadecanoate transport via vectoral Co-A coupling), encoded by WP_092546229.1 or WP_092555799.1 or WP_092555934.1.
- H2O + Palmitoyl-CoA (n-C16:0CoA) -> CoA + H+ + Hexadecanoate (n-C16:0) in the cytosol. Fatty-acid-CoA thioesterase (hexadecanoate) (EC 3.1.2.22), encoded by WP_092543302.1 or WP_092546840.1.
- ATP [cytosol] + CoA [cytosol] + H+ [periplasm] + Hexadecenoate (n-C16:1) [periplasm] -> AMP [cytosol] + H+ [cytosol] + Hexadecenoyl-CoA (n-C16:1CoA) [cytosol] + Diphosphate [cytosol]. Fatty-acid-CoA ligase (hexadecenoate transport via vectoral Co-A coupling), encoded by WP_092546229.1 or WP_092555934.1.
- H2O + Hexadecenoyl-CoA (n-C16:1CoA) -> CoA + H+ + Hexadecenoate (n-C16:1) in the cytosol. Fatty-acid-CoA thioesterase (hexadecenoate), encoded by WP_092543302.1 or WP_092546840.1.
- ATP [cytosol] + CoA [cytosol] + H+ [periplasm] + Octadecanoate (n-C18:0) [periplasm] -> AMP [cytosol] + H+ [cytosol] + Diphosphate [cytosol] + Stearoyl-CoA (n-C18:0CoA) [cytosol]. Fatty-acid-CoA ligase (octadecanoate transport via vectoral Co-A coupling), encoded by WP_092546229.1 or WP_092555934.1.
- H2O + Stearoyl-CoA (n-C18:0CoA) -> CoA + H+ + Octadecanoate (n-C18:0) in the cytosol. Fatty-acid-CoA thioesterase (octadecanoate) (EC 3.1.2.2), encoded by WP_092546840.1.
- ATP [cytosol] + CoA [cytosol] + H+ [periplasm] + Octadecenoate (n-C18:1) [periplasm] -> AMP [cytosol] + H+ [cytosol] + Octadecenoyl-CoA (n-C18:1CoA) [cytosol] + Diphosphate [cytosol]. Fatty-acid-CoA ligase (octadecenoate transport via vectoral Co-A coupling), encoded by WP_092546229.1 or WP_092555934.1.
- H2O + Octadecenoyl-CoA (n-C18:1CoA) -> CoA + H+ + Octadecenoate (n-C18:1) in the cytosol. Fatty-acid-CoA thioesterase (octadecenoate), encoded by WP_092546840.1.
- ATP [cytosol] + CoA [cytosol] + H+ [periplasm] + Hexanoate (n-C6:0) [periplasm] -> AMP [cytosol] + H+ [cytosol] + Hexanoyl-CoA (n-C6:0CoA) [cytosol] + Diphosphate [cytosol]. Fatty-acid-CoA ligase (hexanoate transport via vectoral Co-A coupling), encoded by WP_092546229.1 or WP_092555799.1 or WP_092555934.1.
- H2O + Hexanoyl-CoA (n-C6:0CoA) -> CoA + H+ + Hexanoate (n-C6:0) in the cytosol. Fatty-acid-CoA thioesterase (hexanoate), encoded by WP_092546840.1.
- ATP [cytosol] + CoA [cytosol] + H+ [periplasm] + Octanoate (n-C8:0) [periplasm] -> AMP [cytosol] + H+ [cytosol] + Octanoyl-CoA (n-C8:0CoA) [cytosol] + Diphosphate [cytosol]. Fatty-acid-CoA ligase (octanoate transport via vectoral Co-A coupling), encoded by WP_092546229.1 or WP_092555799.1 or WP_092555934.1.
- H2O + Octanoyl-CoA (n-C8:0CoA) -> CoA + H+ + Octanoate (n-C8:0) in the cytosol. Fatty-acid-CoA thioesterase (octanoate), encoded by WP_092546840.1.
- Acetyl-CoA + D-Glucosamine 1-phosphate -> N-Acetyl-D-glucosamine 1-phosphate + CoA + H+ in the cytosol. Glucosamine-1-phosphate N-acetyltransferase (EC 2.3.1.157), encoded by WP_092546968.1 or WP_092552348.1.
- N-Acetyl-D-glucosamine 1-phosphate + H+ + UTP -> Diphosphate + UDP-N-acetyl-D-glucosamine in the cytosol. UDP-N-acetylglucosamine diphosphorylase (EC 2.7.7.23), encoded by WP_092546968.1 or WP_092552348.1.
- Phosphoenolpyruvate + UDP-N-acetyl-D-glucosamine -> Phosphate + UDP-N-acetyl-3-O-(1-carboxyvinyl)-D-glucosamine in the cytosol. UDP-N-acetylglucosamine 1-carboxyvinyltransferase (EC 2.5.1.7), encoded by WP_092546986.1 or WP_092553149.1.
- H+ + NADPH + UDP-N-acetyl-3-O-(1-carboxyvinyl)-D-glucosamine -> NADP+ + UDP-N-acetylmuramate in the cytosol. UDP-N-acetylenolpyruvoylglucosamine reductase (EC 1.3.1.98), encoded by WP_092551959.1.
- L-Alanine + ATP + UDP-N-acetylmuramate -> ADP + H+ + Phosphate + UDP-N-acetylmuramoyl-L-alanine in the cytosol. UDP-N-acetylmuramoyl-L-alanine synthetase (EC 6.3.2.8), encoded by WP_092546891.1.
- ATP + D-Glutamate + UDP-N-acetylmuramoyl-L-alanine -> ADP + H+ + Phosphate + UDP-N-acetylmuramoyl-L-alanyl-D-glutamate in the cytosol. UDP-N-acetylmuramoyl-L-alanyl-D-glutamate synthetase (EC 6.3.2.9), encoded by WP_092546726.1.
- Meso-2,6-Diaminoheptanedioate + ATP + UDP-N-acetylmuramoyl-L-alanyl-D-glutamate -> ADP + H+ + Phosphate + UDP-N-acetylmuramoyl-L-alanyl-D-gamma-glutamyl-meso-2,6-diaminopimelate in the cytosol. UDP-N-acetylmuramoyl-L-alanyl-D-glutamyl-meso-2,6-diaminopimelate synthetase (EC 6.3.2.13), encoded by WP_092546896.1 or WP_092557605.1.
- CTP + D-Glucose 1-phosphate + H+ <-> Diphosphate + CDP-glucose in the cytosol. Alpha-D-glucose cytidylyltransferase (EC 2.7.7.33), no gene assigned.
- CDP-glucose -> H2O + CDP-4-dehydro-6-deoxy-D-glucose in the cytosol. CDP glucose 4 6 dehydratase (EC 4.2.1.45), no gene assigned.
- H+ + NADH + CDP-4-dehydro-6-deoxy-D-glucose -> H2O + NAD+ + CDP-4-dehydro-3-6-dideoxy-D-glucose in the cytosol. CDP 4 dehydro 6 deoxyglucose reductase, no gene assigned.
- H+ + NADH + CDP-4-dehydro-3-6-dideoxy-D-glucose -> NAD+ + CDP-abequose in the cytosol. CDP abequose synthase, no gene assigned.
- DTTP + D-Glucose 1-phosphate + H+ -> DTDPglucose + Diphosphate in the cytosol. Glucose-1-phosphate thymidylyltransferase (EC 2.7.7.24), encoded by WP_092546438.1.
- DTDPglucose -> DTDP-4-dehydro-6-deoxy-D-glucose + H2O in the cytosol. DTDPglucose 4,6-dehydratase (EC 4.2.1.46), encoded by WP_092543844.1 or WP_092546170.1 or WP_092546439.1 or WP_092546590.1 or WP_092556752.1.
- DTDP-4-dehydro-6-deoxy-D-glucose -> DTDP-4-dehydro-6-deoxy-L-mannose in the cytosol. DTDP-4-dehydrorhamnose 3,5-epimerase (EC 5.1.3.13), encoded by WP_092546437.1.
- DTDP-4-dehydro-6-deoxy-L-mannose + H+ + NADPH -> DTDP-L-rhamnose + NADP+ in the cytosol. DTDP-4-dehydrorhamnose reductase (EC 1.1.1.133), encoded by WP_092546440.1.
- D-Glucose 1-phosphate + H+ + UTP -> Diphosphate + UDPglucose in the cytosol. UTP-glucose-1-phosphate uridylyltransferase (irreversible) (EC 2.7.7.9), encoded by WP_092550586.1 or WP_092552268.1.
- H2O + 2 NAD+ + UDPglucose -> 3 H+ + 2 NADH + UDP-D-glucuronate in the cytosol. UDPglucose 6-dehydrogenase (EC 1.1.1.22), encoded by WP_092544854.1 or WP_092545739.1 or WP_092546169.1 or WP_092553503.1.
- D-Fructose 6-phosphate + L-Glutamine -> D-Glucosamine 6-phosphate + L-Glutamate in the cytosol. Glutamine-fructose-6-phosphate transaminase (EC 2.6.1.16), encoded by WP_092541926.1 or WP_092548689.1 or WP_092551812.1 or WP_092558238.1.
- D-Glucosamine 1-phosphate <-> D-Glucosamine 6-phosphate in the cytosol. Phosphoglucosamine mutase (EC 5.4.2.10), no gene assigned.
- D-Glutamate <-> L-Glutamate in the cytosol. Glutamate racemase (EC 5.1.1.3), no gene assigned.
- H2O + 1D-myo-Inositol 1-phosphate -> Myo-Inositol + Phosphate in the cytosol. Myo-inositol 1-phosphatase (EC 3.1.3.25), encoded by WP_092544887.1 or WP_092546776.1 or WP_092551167.1 or WP_092552851.1 or WP_092553907.1 or WP_092557873.1.
- Acetyl-CoA + Undecaprenyl diphosphate galactose-rhamnose-mannose-abequose -> CoA + Undecaprenyl diphosphate galactose-rhamnose-mannose-abequose-acetyl in the cytosol. O-antigen Acetyl-Transferase, no gene assigned.
- H2O + Undecaprenyl diphosphate -> H+ + Phosphate + Undecaprenyl phosphate in the cytosol. Undecaprenyl-diphosphatase, encoded by WP_092543691.1.
- GDP-D-mannose + H2O -> GMP + 2 H+ + D-Mannose 1-phosphate in the cytosol. GDP-mannose phyrophosphatase (EC 3.6.1.21), encoded by WP_092556330.1.
- GDP + H+ + D-Mannose 1-phosphate -> GDP-D-mannose + Phosphate in the cytosol. Mannose-1-phosphate guanylyltransferase (GDP) (EC 2.7.7.22), encoded by WP_092546968.1 or WP_092555912.1 or WP_092557800.1.